Nucleotide metabolism > purines > ribonucleotide (RN) anabolism > glycinamide RN transformylase
Miscanthus sinensis, MapMan bin assignment (PLAZA 5.0)

Identifier: 6.1.1.3
Parent bin: Nucleotide metabolism > purines > ribonucleotide (RN) anabolism

Genes assigned to this bin (2):
- Misin11G080500
- Misin12G082700
